# Biosynthesis of various antibiotics - Nitrosospira sp. NRS527
KEGG pathway niz00998
Organism: Nitrosospira sp. NRS527 (Prokaryotes > Bacteria > Betaproteobacteria > Nitrosospira)
Derived from the reference map by orthology, which does not show that the pathway is active here.
Class: Metabolism > Biosynthesis of other secondary metabolites

Reactions:
* Anthraniloyl-CoA => 2-Methylquinolin-4-ol. Anthraniloyl-CoA + 2 Malonyl-CoA <=> 2-Methylquinolin-4-ol + 3 CO2 + 3 CoA (R12049, EC 2.3.1.-). Catalysed by acyl carrier protein: NNRS527_00348, NNRS527_01101, NNRS527_02821, NNRS527_02883.
* O-Phospho-L-serine => N-[(2S)-2-Amino-2-carboxyethyl]-L-glutamate. O-Phospho-L-serine + L-Glutamate <=> N-[(2S)-2-Amino-2-carboxyethyl]-L-glutamate + Orthophosphate (R11705, EC 2.5.1.140). Catalysed by N-(2-amino-2-carboxyethyl)-L-glutamate synthase: NNRS527_01550.
* N-[(2S)-2-Amino-2-carboxyethyl]-L-glutamate => L-2,3-Diaminopropanoate. N-[(2S)-2-Amino-2-carboxyethyl]-L-glutamate + NAD+ + H2O <=> 2-Oxoglutarate + L-2,3-Diaminopropanoate + NADH + H+ (R11655, EC 1.5.1.51). Catalysed by N-[(2S)-2-amino-2-carboxyethyl]-L-glutamate dehydrogenase: NNRS527_01549.
